Malonyl-CoA biosynthesis in Nostoc commune NIES-4072

Class: Lipid metabolism. Proteins placed by automatic annotation (unreviewed entries).

Sub-pathway: malonyl-CoA from acetyl-CoA
Step 1 of 1: biotin carboxylase (EC 6.3.4.14). Genes: NIES4072_06620 (A0A2R5FN18)
  N(6)-biotinyl-L-lysyl-[protein] + hydrogencarbonate + ATP = N(6)-carboxybiotinyl-L-lysyl-[protein] + ADP + phosphate + H(+) [RHEA:13501]
Step 1 of 1: acetyl-CoA carboxytransferase (EC 2.1.3.15). Genes: accD (NIES4072_56450, A0A2R5FT65), accA (NIES4072_46500, A0A2R5FU26)
  N(6)-carboxybiotinyl-L-lysyl-[protein] + acetyl-CoA = N(6)-biotinyl-L-lysyl-[protein] + malonyl-CoA [RHEA:54728]
